Glycine, serine and threonine metabolism - Cupriavidus gilardii
KEGG pathway cgd00260
Organism: Cupriavidus gilardii (Prokaryotes > Bacteria > Betaproteobacteria > Cupriavidus)
Genes are placed on KEGG's reference pathway by orthology. The organism may not use every step.
Class: Metabolism > Amino acid metabolism

[Threonine biosynthesis, aspartate => homoserine => threonine (module M00018, complete in this genome)]
Step 1: L-Aspartate => 4-Phospho-L-aspartate. ATP + L-Aspartate <=> ADP + 4-Phospho-L-aspartate (R00480, EC 2.7.2.4). Catalysed by aspartate kinase: lysC (CR3_1006).
Step 2: 4-Phospho-L-aspartate => L-Aspartate 4-semialdehyde. L-Aspartate 4-semialdehyde + Orthophosphate + NADP+ <=> 4-Phospho-L-aspartate + NADPH + H+ (R02291, EC 1.2.1.11). Catalysed by aspartate-semialdehyde dehydrogenase: asd (CR3_1897).
Step 3: L-Aspartate 4-semialdehyde <=> L-Homoserine. L-Homoserine + NAD+ <=> L-Aspartate 4-semialdehyde + NADH + H+ (R01773, EC 1.1.1.3). Catalysed by homoserine dehydrogenase: CR3_1095. Alternatively: L-Homoserine + NADP+ <=> L-Aspartate 4-semialdehyde + NADPH + H+ (R01775, EC 1.1.1.3). Catalysed by homoserine dehydrogenase: CR3_1095.
Step 4: L-Homoserine => O-Phospho-L-homoserine. ATP + L-Homoserine <=> ADP + O-Phospho-L-homoserine (R01771, EC 2.7.1.39). Catalysed by homoserine kinase type II: thrB2 (CR3_1974).
Step 5: O-Phospho-L-homoserine => L-Threonine. O-Phospho-L-homoserine + H2O <=> L-Threonine + Orthophosphate (R01466, EC 4.2.3.1). Catalysed by threonine synthase: thrC (CR3_3367), thrC (CR3_1096).

[Serine biosynthesis, glycerate-3P => serine (module M00020, complete in this genome)]
Step 1: 3-Phospho-D-glycerate <=> 3-Phosphonooxypyruvate. 3-Phospho-D-glycerate + NAD+ <=> 3-Phosphonooxypyruvate + NADH + H+ (R01513, EC 1.1.1.95). Catalysed by D-3-phosphoglycerate dehydrogenase / 2-oxoglutarate reductase: CR3_4203, CR3_3437.
Step 2: 3-Phosphonooxypyruvate <=> O-Phospho-L-serine. O-Phospho-L-serine + 2-Oxoglutarate <=> 3-Phosphonooxypyruvate + L-Glutamate (R04173, EC 2.6.1.52). Catalysed by phosphoserine aminotransferase: CR3_0689.
Step 3: O-Phospho-L-serine => L-Serine. O-Phospho-L-serine + H2O <=> L-Serine + Orthophosphate (R00582, EC 3.1.3.3). Catalysed by phosphoserine phosphatase: CR3_1561.

[Glycine cleavage system (module M00621, complete in this genome)]
Step 1: Glycine + Lipoylprotein <=> [Protein]-S8-aminomethyldihydrolipoyllysine + CO2 (R03425, EC 1.4.4.2). Catalysed by glycine cleavage system P protein (glycine dehydrogenase): gcvP (CR3_2787).
Step 2: [Protein]-S8-aminomethyldihydrolipoyllysine + Tetrahydrofolate <=> Dihydrolipoylprotein + 5,10-Methylenetetrahydrofolate + Ammonia (R04125, EC 2.1.2.10). Catalysed by glycine cleavage system T protein (aminomethyltransferase): gcvT (CR3_2785).
Step 3: Dihydrolipoylprotein => Lipoylprotein. Dihydrolipoylprotein + NAD+ <=> Lipoylprotein + NADH + H+ (R03815, EC 1.8.1.4). Catalysed by dihydrolipoyl dehydrogenase: CR3_1608, CR3_1653, CR3_4367.
Step 4: From the substrate of step 2: Glycine + Tetrahydrofolate => Ammonia + 5,10-Methylenetetrahydrofolate. Glycine + Tetrahydrofolate + NAD+ <=> 5,10-Methylenetetrahydrofolate + Ammonia + CO2 + NADH + H+ (R01221, EC 1.4.1.27). Catalysed by glycine cleavage system P protein (glycine dehydrogenase): gcvP; dihydrolipoyl dehydrogenase: CR3_1608, CR3_1653, CR3_4367; glycine cleavage system T protein (aminomethyltransferase): gcvT; glycine cleavage system H protein: gcvH (CR3_2786).

[Further reactions]
- Glycine <=> L-Serine. 5,10-Methylenetetrahydrofolate + Glycine + H2O <=> Tetrahydrofolate + L-Serine (R00945, EC 2.1.2.1). Catalysed by glycine hydroxymethyltransferase: glyA (CR3_0555).
- L-Serine => Pyruvate. L-Serine <=> Pyruvate + Ammonia (R00220, EC 4.3.1.17, 4.3.1.19). Catalysed by L-serine dehydratase: CR3_2789; threonine dehydratase: tdcB (CR3_0343).
- L-Threonine <=> Glycine. L-Threonine <=> Glycine + Acetaldehyde (R00751, EC 4.1.2.48). Catalysed by threonine aldolase: ltaE (CR3_1982).
- Glycine <=> L-Allothreonine. L-Allothreonine <=> Glycine + Acetaldehyde (R06171, EC 4.1.2.48). Catalysed by threonine aldolase: ltaE.
- L-Threonine => 2-Oxobutanoate. L-Threonine <=> 2-Oxobutanoate + Ammonia (R00996, EC 4.3.1.19). Catalysed by threonine dehydratase: tdcB.
- D-Serine <=> Pyruvate. D-Serine <=> Pyruvate + Ammonia (R00221, EC 4.3.1.18). Catalysed by D-serine dehydratase: dsdA (CR3_3515), dsdA (CR3_1946).
- L-Serine => Phosphatidylserine. CDP-diacylglycerol + L-Serine <=> CMP + Phosphatidylserine (R01800, EC 2.7.8.8). Catalysed by CDP-diacylglycerol---serine O-phosphatidyltransferase: CR3_0849.
- L-Serine => L-Tryptophan. L-Serine + Indoleglycerol phosphate <=> L-Tryptophan + D-Glyceraldehyde 3-phosphate + H2O (R02722, EC 4.2.1.20). Catalysed by tryptophan synthase alpha chain: trpA (CR3_1892); tryptophan synthase beta chain: trpB (CR3_1894).
- D-Glycerate <=> Hydroxypyruvate. D-Glycerate + NAD+ <=> Hydroxypyruvate + NADH + H+ (R01388, EC 1.1.1.81). Catalysed by glyoxylate/hydroxypyruvate/2-ketogluconate reductase: ldhA (CR3_1876); glyoxylate/hydroxypyruvate reductase: ghrA (CR3_0092).
- D-Glycerate <=> Hydroxypyruvate. D-Glycerate + NADP+ <=> Hydroxypyruvate + NADPH + H+ (R01392, EC 1.1.1.79, 1.1.1.81). Catalysed by glyoxylate/hydroxypyruvate/2-ketogluconate reductase: ldhA; glyoxylate/hydroxypyruvate reductase: ghrA.
- D-Glycerate => 2-Phospho-D-glycerate. D-Glycerate + ATP <=> 2-Phospho-D-glycerate + ADP (R08572, EC 2.7.1.165). Catalysed by glycerate 2-kinase: ttuD (CR3_2756), ttuD (CR3_0396).
- 2-Phospho-D-glycerate <=> 3-Phospho-D-glycerate (R01518, EC 5.4.2.11). Catalysed by 2,3-bisphosphoglycerate-dependent phosphoglycerate mutase: gpmA (CR3_0252); 2,3-bisphosphoglycerate-dependent phosphoglycerate mutase: gpmB (CR3_0410).

[Modules complete in this genome]
- Serine biosynthesis, glycerate-3P => serine (M00020)
- Threonine biosynthesis, aspartate => homoserine => threonine (M00018)
- Glycine cleavage system (M00621)
